Hexose metabolism in Physeter macrocephalus

Class: Carbohydrate metabolism. Proteins placed by automatic annotation (unreviewed entries).

Member: aldose 1-epimerase (EC 5.1.3.3). Genes: GALM (A0A2Y9F717)
  alpha-D-glucose = beta-D-glucose [RHEA:10264]
  alpha-D-galactose = beta-D-galactose [RHEA:28675]
Member: hexokinase (EC 2.7.1.1); glucokinase (EC 2.7.1.2). Genes: LOC102983587 (A0A2Y9FEM4), LOC102983383 (A0A455B1Z8), LOC102983293 (A0A455BAV9), HK2 (A0A455BXT5)
  D-glucose + ATP = D-glucose 6-phosphate + ADP + H(+) [RHEA:17825]
  a D-hexose + ATP = a D-hexose 6-phosphate + ADP + H(+) [RHEA:22740]
  D-fructose + ATP = D-fructose 6-phosphate + ADP + H(+) [RHEA:16125]
Member: hexokinase (EC 2.7.1.1); glucokinase (EC 2.7.1.2). Genes: GCK (A0A2Y9FJL4)
  D-glucose + ATP = D-glucose 6-phosphate + ADP + H(+) [RHEA:17825]
  a D-hexose + ATP = a D-hexose 6-phosphate + ADP + H(+) [RHEA:22740]
  D-fructose + ATP = D-fructose 6-phosphate + ADP + H(+) [RHEA:16125]
  D-mannose + ATP = D-mannose 6-phosphate + ADP + H(+) [RHEA:11028]
